MapMan bin: Photosynthesis > calvin cycle > transketolase
Species: Eucalyptus grandis
Database: MapMan bin assignment (PLAZA 5.0)
Identifier: 1.2.7
Parent bin: Photosynthesis > calvin cycle

Genes assigned to this bin (3):
- LOC104442251 (transketolase, chloroplastic)
- LOC104421781 (transketolase-1, chloroplastic)
- LOC104442252 (transketolase, chloroplastic)
